# Nucleotide metabolism > deoxynucleotides > salvage pathway

Organism: Lotus japonicus
Source: MapMan bin assignment (PLAZA 5.0)

Nucleotide metabolism > deoxynucleotides > salvage pathway > thymidine kinase (TK1) (2):
Lj6g0003849 Lj6g0026578

Nucleotide metabolism > deoxynucleotides > salvage pathway > multisubstrate deoxyribonucleoside kinase (TK2) (1):
Lj3g0009516

Nucleotide metabolism > deoxynucleotides > salvage pathway > thymidylate kinase (2):
- Lj1g0028146
- Lj5g0005525

Nucleotide metabolism > deoxynucleotides > salvage pathway > nucleoside diphosphate kinase (4):
- Lj4g0022263
- Lj3g0014545
- LjContig00312_ERROPOS870357g0003779
- Lj4g0020571

Identifier: 6.3.2
Parent bin: Nucleotide metabolism > deoxynucleotides
Child terms with annotated genes: Nucleotide metabolism > deoxynucleotides > salvage pathway > thymidine kinase (TK1) (2); Nucleotide metabolism > deoxynucleotides > salvage pathway > multisubstrate deoxyribonucleoside kinase (TK2) (1); Nucleotide metabolism > deoxynucleotides > salvage pathway > thymidylate kinase (2); Nucleotide metabolism > deoxynucleotides > salvage pathway > nucleoside diphosphate kinase (4)
